Photosynthesis > calvin cycle > phosphoglycerate kinase
Miscanthus sinensis, MapMan bin assignment (PLAZA 5.0)

Identifier: 1.2.2
Parent bin: Photosynthesis > calvin cycle

Genes assigned to this bin (2):
- Misin17G187200
- Misin16G186800
